Organism: Gemmatimonas groenlandica. Proteins placed by automatic annotation (unreviewed entries).

Sub-pathway: 5-aminolevulinate from L-glutamyl-tRNA(Glu)
Step 1 of 2: glutamyl-tRNA reductase (EC 1.2.1.70). Genes: hemA (HKW67_08930, A0A6M4ILP8), hemA (HKW67_22030, A0A6M4IUZ0)
  (S)-4-amino-5-oxopentanoate + tRNA(Glu) + NADP(+) = L-glutamyl-tRNA(Glu) + NADPH + H(+) [RHEA:12344]
Step 2 of 2: glutamate-1-semialdehyde 2,1-aminomutase (EC 5.4.3.8). Genes: hemL (HKW67_08510, A0A6M4J0W9)
  (S)-4-amino-5-oxopentanoate = 5-aminolevulinate [RHEA:14265]

Sub-pathway: coproporphyrinogen-III from 5-aminolevulinate
Step 1 of 4: porphobilinogen synthase (EC 4.2.1.24). Genes: hemB (HKW67_01215, A0A6M4IPN5)
  2 5-aminolevulinate = porphobilinogen + 2 H2O + H(+) [RHEA:24064]
Step 3 of 4: uroporphyrinogen-III synthase (EC 4.2.1.75). Genes: HKW67_01205 (A0A6M4IK44)
  hydroxymethylbilane = uroporphyrinogen III + H2O [RHEA:18965]
Step 4 of 4: uroporphyrinogen decarboxylase (EC 4.1.1.37). Genes: hemE (HKW67_08935, A0A6M4IKR7)
  uroporphyrinogen III + 4 H(+) = coproporphyrinogen III + 4 CO2 [RHEA:19865]

Sub-pathway: protoporphyrin-IX from protoporphyrinogen-IX
Step 1 of 1. Genes: hemJ (HKW67_16220, A0A6M4IVR5)
  protoporphyrinogen IX + 3 A = protoporphyrin IX + 3 AH2 [RHEA:62000]

Pathway: protoporphyrin-IX biosynthesis (porphyrin-containing compound metabolism) in Gemmatimonas groenlandica.
